Pathway: Glyoxylate and dicarboxylate metabolism - Fontisphaera persica
KEGG pathway fpes00630
Organism: Fontisphaera persica (Prokaryotes > Bacteria > Verrucomicrobiota > Fontisphaera)
Projected from a reference pathway through KEGG orthologs, so not all of it need apply to this organism.
Class: Metabolism > Carbohydrate metabolism

## Glyoxylate cycle (module M00012, partly present)
(1) Acetyl-CoA + Oxaloacetate <=> Citrate. Citrate + CoA <=> Acetyl-CoA + H2O + Oxaloacetate (R00351, EC 2.3.3.1). Catalysed by citrate synthase: NXS98_05310.
(2) Citrate <=> cis-Aconitate. Citrate <=> cis-Aconitate + H2O (R01325, EC 4.2.1.3). Catalysed by aconitate hydratase A / 2-methylisocitrate dehydratase: acnA (NXS98_11070).
(3) cis-Aconitate <=> Isocitrate. Isocitrate <=> cis-Aconitate + H2O (R01900, EC 4.2.1.3). Catalysed by aconitate hydratase A / 2-methylisocitrate dehydratase: acnA.
(4) Isocitrate => Glyoxylate. Reaction R00479. No gene is listed for this step.
(5) Acetyl-CoA + Glyoxylate => (S)-Malate. Reaction R00472 or R00473 then R10612. No gene is listed for this step.
(6) (S)-Malate <=> Oxaloacetate. (S)-Malate + NAD+ <=> Oxaloacetate + NADH + H+ (R00342, EC 1.1.1.37). Catalysed by malate dehydrogenase: NXS98_16020.

## Propanoyl-CoA metabolism, propanoyl-CoA => succinyl-CoA (module M00741, partly present)
(1) Propanoyl-CoA => (S)-Methylmalonyl-CoA. Reaction R01859. No gene is listed for this step.
(2) (S)-Methylmalonyl-CoA => (R)-Methylmalonyl-CoA. (R)-Methylmalonyl-CoA <=> (S)-Methylmalonyl-CoA (R02765, EC 5.1.99.1). Catalysed by methylmalonyl-CoA/ethylmalonyl-CoA epimerase: mce (NXS98_16760).
(3) (R)-Methylmalonyl-CoA <=> Succinyl-CoA (R00833, EC 5.4.99.2). Catalysed by methylmalonyl-CoA mutase: scpA (NXS98_16770), NXS98_16775.

## Further reactions
(2S)-Ethylmalonyl-CoA <=> (2R)-Ethylmalonyl-CoA (R09979, EC 5.1.99.1). Catalysed by methylmalonyl-CoA/ethylmalonyl-CoA epimerase: mce.
Glycolate + Oxygen <=> Glyoxylate + Hydrogen peroxide (R00475, EC 1.1.3.15). Catalysed by glycolate dehydrogenase FAD-linked subunit: NXS98_04715, NXS98_05830; glycolate dehydrogenase iron-sulfur subunit: NXS98_05825.
Glycine => L-Serine. 5,10-Methylenetetrahydrofolate + Glycine + H2O <=> Tetrahydrofolate + L-Serine (R00945, EC 2.1.2.1). Catalysed by glycine hydroxymethyltransferase: rpiB (NXS98_06980).
Hydroxypyruvate => D-Glycerate. D-Glycerate + NAD+ <=> Hydroxypyruvate + NADH + H+ (R01388, EC 1.1.1.29). Catalysed by glycerate dehydrogenase: NXS98_01565.
Glycine => Ammonia. Glycine + Tetrahydrofolate + NAD+ <=> 5,10-Methylenetetrahydrofolate + Ammonia + CO2 + NADH + H+ (R01221, EC 1.4.1.27). Catalysed by glycine cleavage system P protein (glycine dehydrogenase): gcvP (NXS98_08560); dihydrolipoyl dehydrogenase: lpdA (NXS98_01650), lpdA (NXS98_17375); glycine cleavage system T protein (aminomethyltransferase): gcvT (NXS98_05785); glycine cleavage system H protein: gcvH (NXS98_05790).
Glycolate => Glyoxylate. Glycolate + Acceptor <=> Glyoxylate + Reduced acceptor (R00476, EC 1.1.99.14). Catalysed by glycolate dehydrogenase FAD-linked subunit: NXS98_04715, NXS98_05830; glycolate dehydrogenase iron-sulfur subunit: NXS98_05825.
Glycolate <=> Glyoxylate. Glycolate + NAD+ <=> Glyoxylate + NADH + H+ (R00717, EC 1.1.1.29). Catalysed by glycerate dehydrogenase: NXS98_01565.
L-Glutamate => L-Glutamine. ATP + L-Glutamate + Ammonia <=> ADP + Orthophosphate + L-Glutamine (R00253, EC 6.3.1.2). Catalysed by glutamine synthetase: glnA (NXS98_07950).
Hydroxypyruvate <=> 2-Hydroxy-3-oxopropanoate (R01394, EC 5.3.1.22). Catalysed by hydroxypyruvate isomerase: NXS98_17710.
D-Glycerate => 2-Phospho-D-glycerate. D-Glycerate + ATP <=> 2-Phospho-D-glycerate + ADP (R08572, EC 2.7.1.165). Catalysed by glycerate 2-kinase: NXS98_13745.
Acetate => Acetyl-CoA. ATP + Acetate + CoA <=> AMP + Diphosphate + Acetyl-CoA (R00235, EC 6.2.1.1). Catalysed by acetyl-CoA synthetase: acs (NXS98_05880), NXS98_11855.
4-Hydroxy-2-oxoglutarate <=> Pyruvate + Glyoxylate (R00470, EC 4.1.3.42). Catalysed by 2-dehydro-3-deoxyphosphogluconate aldolase / (4S)-4-hydroxy-2-oxoglutarate aldolase: NXS98_09405.
N-Formylderivatives => Formate. 10-Formyltetrahydrofolate + H2O <=> Formate + Tetrahydrofolate (R00944, EC 3.5.1.10). Catalysed by formyltetrahydrofolate deformylase: NXS98_16585.
N-Formylderivatives => Formate. L-Formylkynurenine + H2O <=> Formate + L-Kynurenine (R01959, EC 3.5.1.9). Catalysed by arylformamidase: NXS98_05805.

## Modules complete in this genome
Glycine cleavage system (M00621)
